One subsystem of KBase model GCF_000695835.1, a genome-scale metabolic model of Mycoplasmopsis californica: 3 reactions.
The model file names no subsystems; reactions are grouped by the subsystem or pathway that their identifiers have in BiGG, VMH, KEGG or MetaCyc, so a group may be only a fragment of its pathway.

- H2O + Bactoprenyl diphosphate → Phosphate + 2 H+ + Undecaprenylphosphate in the cytosol. Undecaprenyl-diphosphate phosphohydrolase (EC 3.6.1.27), no gene assigned.
- Undecaprenylphosphate + UDP-N-acetylmuramoyl-L-alanyl-D-glutamyl-6-carboxy-L-lysyl-D-alanyl- D-alanine → UMP + Undecaprenyl-diphospho-N-acetylmuramoyl-L-alanyl-D-glutamyl-meso-2-6-diaminopimeloyl-D-alanyl-D-alanine in the cytosol. UDP-N-acetylmuramoyl-L-alanyl-gamma-D-glutamyl-meso-2,6-diaminopimeloyl-D-alanyl-D-alanine:undecaprenyl-phosphate phospho-N-acetylmuramoyl-pentapeptide-transferase (EC 2.7.8.13), no gene assigned.
- UDP-N-acetylglucosamine + Undecaprenyl-diphospho-N-acetylmuramoyl-L-alanyl-D-glutamyl-meso-2-6-diaminopimeloyl-D-alanyl-D-alanine → UDP + Undecaprenyl-diphospho-N-acetylmuramoyl--N-acetylglucosamine-L-ala-D-glu-meso-2-6-diaminopimeloyl-D-ala-D-ala in the cytosol. UDP-N-acetyl-D-glucosamine:undecaprenyl-diphospho-N-acetylmuramoyl-L-alanyl-gamma-D-glutamyl-meso-2,6-diaminopimeloyl-D-alanyl-D-alanine 4-beta-N-acetylglucosaminlytransferase (EC 2.4.1.227), no gene assigned.

Subsystem: Peptidoglycan biosynthesis